Organism: Rattus norvegicus (translated from human by orthology)
Evidence: text mining, prediction, high-throughput screens or automatic expansion of pathway diagrams; not curated as such by hand

Text-mined or predicted regulation:
1. Transcription factors without a cited paper, each regulates transcription of [this gene product]: A0A8I5ZMQ8, Egr1, Esr1, Foxa1, Hnf4a, Tfap2c [PAZAR, DoRothEA confidence D]; Gata3 [JASPAR, PAZAR, DoRothEA confidence C]

Target: Otud7a
Identifier: D4ABZ4